Lipopolysaccharide biosynthesis in Rhodobacter viridis

Class: Bacterial outer membrane biogenesis. Proteins placed by automatic annotation (unreviewed entries).

Member: 3-deoxy-8-phosphooctulonate synthase (EC 2.5.1.55). Genes: kdsA (C8J30_10778, A0A318TY67)
  D-arabinose 5-phosphate + phosphoenolpyruvate + H2O = 3-deoxy-alpha-D-manno-2-octulosonate-8-phosphate + phosphate [RHEA:14053]
